# Lipopolysaccharide biosynthesis - Xanthomonas hydrangeae
KEGG pathway xhd00540
Organism: Xanthomonas hydrangeae (Prokaryotes > Bacteria > other Gammaproteobacteria > Xanthomonas)
Derived from the reference map by orthology, which does not show that the pathway is active here.
Class: Metabolism > Glycan biosynthesis and metabolism

KDO2-lipid A biosynthesis, Raetz pathway, LpxL-LpxM type (module M00060, partly present)
(1) UDP-N-acetyl-alpha-D-glucosamine => UDP-3-O-(3-hydroxytetradecanoyl)-N-acetylglucosamine. (3R)-3-Hydroxytetradecanoyl-[acyl-carrier protein] + UDP-N-acetyl-alpha-D-glucosamine <=> Acyl-carrier protein + UDP-3-O-(3-hydroxytetradecanoyl)-N-acetylglucosamine (R04567, EC 2.3.1.129). Catalysed by UDP-N-acetylglucosamine acyltransferase: lpxA (LMG31886_29030).
(2) UDP-3-O-(3-hydroxytetradecanoyl)-N-acetylglucosamine => UDP-3-O-(3-hydroxytetradecanoyl)-D-glucosamine. UDP-3-O-(3-hydroxytetradecanoyl)-N-acetylglucosamine + H2O <=> UDP-3-O-(3-hydroxytetradecanoyl)-D-glucosamine + Acetate (R04587, EC 3.5.1.108). Catalysed by UDP-3-O-[3-hydroxymyristoyl] N-acetylglucosamine deacetylase: lpxC (LMG31886_35460).
(3) UDP-3-O-(3-hydroxytetradecanoyl)-D-glucosamine => UDP-2,3-bis(3-hydroxytetradecanoyl)glucosamine. UDP-3-O-(3-hydroxytetradecanoyl)-D-glucosamine + (3R)-3-Hydroxytetradecanoyl-[acyl-carrier protein] <=> UDP-2,3-bis(3-hydroxytetradecanoyl)glucosamine + Acyl-carrier protein (R04550, EC 2.3.1.191). Catalysed by UDP-3-O-[3-hydroxymyristoyl] glucosamine N-acyltransferase: lpxD_2 (LMG31886_29010).
(4) UDP-2,3-bis(3-hydroxytetradecanoyl)glucosamine => Lipid X. UDP-2,3-bis(3-hydroxytetradecanoyl)glucosamine + H2O <=> UMP + Lipid X (R04549, EC 3.6.1.54). Catalysed by UDP-2,3-diacylglucosamine hydrolase: lpxH (LMG31886_33100).
(5) UDP-2,3-bis(3-hydroxytetradecanoyl)glucosamine + Lipid X => Lipid A disaccharide. UDP-2,3-bis(3-hydroxytetradecanoyl)glucosamine + Lipid X <=> UDP + Lipid A disaccharide (R04606, EC 2.4.1.182). Catalysed by lipid-A-disaccharide synthase: lpxB (LMG31886_29040).
(6) Lipid A disaccharide => 2,3,2'3'-Tetrakis(3-hydroxytetradecanoyl)-D-glucosaminyl-1,6-beta-D-glucosamine 1,4'-bisphosphate. ATP + Lipid A disaccharide <=> ADP + 2,3,2'3'-Tetrakis(3-hydroxytetradecanoyl)-D-glucosaminyl-1,6-beta-D-glucosamine 1,4'-bisphosphate (R04657, EC 2.7.1.130). Catalysed by tetraacyldisaccharide 4'-kinase: lpxK (LMG31886_20450).
(7) 2,3,2'3'-Tetrakis(3-hydroxytetradecanoyl)-D-glucosaminyl-1,6-beta-D-glucosamine 1,4'-bisphosphate => 3-Deoxy-D-manno-octulosonyl-lipid IV(A). 2,3,2'3'-Tetrakis(3-hydroxytetradecanoyl)-D-glucosaminyl-1,6-beta-D-glucosamine 1,4'-bisphosphate + CMP-3-deoxy-D-manno-octulosonate <=> 3-Deoxy-D-manno-octulosonyl-lipid IV(A) + CMP (R04658, EC 2.4.99.12). Catalysed by 3-deoxy-D-manno-octulosonic-acid transferase: waaA (LMG31886_09060).
(8) 3-Deoxy-D-manno-octulosonyl-lipid IV(A) => KDO2-lipid IVA. 3-Deoxy-D-manno-octulosonyl-lipid IV(A) + CMP-3-deoxy-D-manno-octulosonate <=> KDO2-lipid IVA + CMP (R05074, EC 2.4.99.13). Catalysed by 3-deoxy-D-manno-octulosonic-acid transferase: waaA.
(9) KDO2-lipid IVA => Lauroyl-KDO2-lipid IV(A). Dodecanoyl-[acyl-carrier protein] + KDO2-lipid IVA <=> Lauroyl-KDO2-lipid IV(A) + Acyl-carrier protein (R05146, EC 2.3.1.241). Catalysed by Kdo2-lipid IVA lauroyltransferase/acyltransferase: lpxL (LMG31886_09050), lpxP (LMG31886_39290).
(10) Lauroyl-KDO2-lipid IV(A) => KDO2-lipid A. Reaction R05075. No gene is listed for this step.

Further reactions
* 1-Dephospho-KDO2-lipid A => 1-PEtN-KDO2-lipid A. Phosphatidylethanolamine + 1-Dephospho-KDO2-lipid A <=> Diacylglycerol + 1-PEtN-KDO2-lipid A (R12202, EC 2.7.8.43). Catalysed by lipid A ethanolaminephosphotransferase: eptA (LMG31886_31170).
* 4'-Dephosphorylated 1-PEtN-KDO-lipid A => H. pylori KDO-lipid A. 4'-Dephosphorylated 1-PEtN-KDO-lipid A + H2O <=> H. pylori KDO-lipid A + (R)-3-(Tetradecanoyloxy)hexadecanoic acid (R12204, EC 3.1.1.-). Catalysed by lipid A 3-O-deacylase: LMG31886_07820.
* 3-Deoxy-D-manno-octulosonyl-lipid IV(A) => 4-O-Phospho-alpha-Kdo-(2->6)-lipid IVA. 3-Deoxy-D-manno-octulosonyl-lipid IV(A) + ATP <=> 4-O-Phospho-alpha-Kdo-(2->6)-lipid IVA + ADP (R09767, EC 2.7.1.166). Catalysed by 3-deoxy-D-manno-octulosonic acid kinase: kdkA (LMG31886_32720).
* KDO2-lipid A => KDO2-lipid A 1-(2-aminoethyl diphosphate). Phosphatidylethanolamine + KDO2-lipid A <=> Diacylglycerol + KDO2-lipid A 1-(2-aminoethyl diphosphate) (R11555, EC 2.7.8.43). Catalysed by lipid A ethanolaminephosphotransferase: eptA.
* KDO2-lipid A 1-(2-aminoethyl diphosphate) => KDO2-lipid A 1,4'-bis(2-aminoethyl diphosphate). Phosphatidylethanolamine + KDO2-lipid A 1-(2-aminoethyl diphosphate) <=> Diacylglycerol + KDO2-lipid A 1,4'-bis(2-aminoethyl diphosphate) (R11557, EC 2.7.8.43). Catalysed by lipid A ethanolaminephosphotransferase: eptA.
* KDO2-lipid A => 3'-O-Deacylated KDO2-lipid A. KDO2-lipid A + H2O <=> 3'-O-Deacylated KDO2-lipid A + (R)-3-(Tetradecanoyloxy)tetradecanoic acid (R12196, EC 3.1.1.-). Catalysed by lipid A 3-O-deacylase: LMG31886_07820.
* KDO2-lipid A => (S)-2-Hydroxymyristate-modified lipid A. KDO2-lipid A + 2-Oxoglutarate + Oxygen <=> (S)-2-Hydroxymyristate-modified lipid A + Succinate + CO2 (R12210, EC 1.14.11.-). Catalysed by beta-hydroxylase: LMG31886_04300, LMG31886_22590.
* Octadecanoyl-[acyl-carrier protein] + H. pylori KDO2-lipid IVA <=> Stearoyl-KDO2-lipid IVA + Acyl-carrier protein (R12193, EC 2.3.1.-). Catalysed by Kdo2-lipid IVA lauroyltransferase/acyltransferase: lpxL, lpxP.
* 3-Deoxy-D-manno-octulosonyl-lipid IV(A) + CMP-3-deoxy-D-manno-octulosonate <=> Di[3-deoxy-D-manno-octulosonyl]-lipid IV(A) + CMP (R06285, EC 2.4.99.13). Catalysed by 3-deoxy-D-manno-octulosonic-acid transferase: waaA.

Other genes on the map
* LMG31886_39360: hypothetical protein [K02847; EC 2.4.99.26]
